Organism: Setaria italica
Source: MapMan bin assignment (PLAZA 5.0)

Genes assigned to this bin (1):
- Seita.1G238700

MapMan bin: Protein modification > lipidation > glycophosphatidylinositol (GPI) anchor addition > GPI pre-assembly > GPI N-acetylglucosamine transferase complex > component PIG-C
Identifier: 18.3.4.1.1.2
Parent bin: Protein modification > lipidation > glycophosphatidylinositol (GPI) anchor addition > GPI pre-assembly > GPI N-acetylglucosamine transferase complex
